IMP biosynthesis via de novo pathway in Capnocytophaga ochracea DSM 7271

Class: Purine metabolism. Proteins placed by automatic annotation (unreviewed entries).

Sub-pathway: IMP from 5-formamido-1-(5-phospho-D-ribosyl)imidazole-4-carboxamide
Step 1 of 1: IMP cyclohydrolase (EC 3.5.4.10); phosphoribosylaminoimidazolecarboxamide formyltransferase (EC 2.1.2.3). Genes: purH (Coch_1554, C7M6X3)
  IMP + H2O = 5-formamido-1-(5-phospho-D-ribosyl)imidazole-4-carboxamide [RHEA:18445]
  (6R)-10-formyltetrahydrofolate + 5-amino-1-(5-phospho-beta-D-ribosyl)imidazole-4-carboxamide = 5-formamido-1-(5-phospho-D-ribosyl)imidazole-4-carboxamide + (6S)-5,6,7,8-tetrahydrofolate [RHEA:22192]

Sub-pathway: N(1)-(5-phospho-D-ribosyl)glycinamide from 5-phospho-alpha-D-ribose 1-diphosphate
Step 2 of 2: phosphoribosylamine--glycine ligase (EC 6.3.4.13). Genes: purD (Coch_0919, C7M9C8)
  5-phospho-beta-D-ribosylamine + glycine + ATP = N(1)-(5-phospho-beta-D-ribosyl)glycinamide + ADP + phosphate + H(+) [RHEA:17453]

Sub-pathway: N(2)-formyl-N(1)-(5-phospho-D-ribosyl)glycinamide from N(1)-(5-phospho-D-ribosyl)glycinamide (10-formyl THF route)
Step 1 of 1: phosphoribosylglycinamide formyltransferase 1 (EC 2.1.2.2). Genes: purN (Coch_0719, C7M8A7)
  N(1)-(5-phospho-beta-D-ribosyl)glycinamide + (6R)-10-formyltetrahydrofolate = N(2)-formyl-N(1)-(5-phospho-beta-D-ribosyl)glycinamide + (6S)-5,6,7,8-tetrahydrofolate + H(+) [RHEA:15053]

Sub-pathway: 5-amino-1-(5-phospho-D-ribosyl)imidazole from N(2)-formyl-N(1)-(5-phospho-D-ribosyl)glycinamide
Step 1 of 2: phosphoribosylformylglycinamidine synthase (EC 6.3.5.3). Genes: purL (Coch_1280, C7M5C5)
  N(2)-formyl-N(1)-(5-phospho-beta-D-ribosyl)glycinamide + L-glutamine + ATP + H2O = 2-formamido-N(1)-(5-O-phospho-beta-D-ribosyl)acetamidine + L-glutamate + ADP + phosphate + H(+) [RHEA:17129]

Sub-pathway: 5-amino-1-(5-phospho-D-ribosyl)imidazole-4-carboxylate from 5-amino-1-(5-phospho-D-ribosyl)imidazole (N5-CAIR route)
Step 1 of 2: 5-(carboxyamino)imidazole ribonucleotide synthase (EC 6.3.4.18). Genes: purK (Coch_0516, C7M722)
  5-amino-1-(5-phospho-beta-D-ribosyl)imidazole + hydrogencarbonate + ATP = 5-carboxyamino-1-(5-phospho-D-ribosyl)imidazole + ADP + phosphate + 2 H(+) [RHEA:19317]
Step 2 of 2: 5-(carboxyamino)imidazole ribonucleotide mutase (EC 5.4.99.18). Genes: purE (Coch_1860, C7M8M6)
  5-carboxyamino-1-(5-phospho-D-ribosyl)imidazole + H(+) = 5-amino-1-(5-phospho-D-ribosyl)imidazole-4-carboxylate [RHEA:13193]

Sub-pathway: 5-amino-1-(5-phospho-D-ribosyl)imidazole-4-carboxamide from 5-amino-1-(5-phospho-D-ribosyl)imidazole-4-carboxylate
Step 1 of 2: phosphoribosylaminoimidazolesuccinocarboxamide synthase (EC 6.3.2.6). Genes: purC (Coch_1529, C7M6U8)
  5-amino-1-(5-phospho-D-ribosyl)imidazole-4-carboxylate + L-aspartate + ATP = (2S)-2-[5-amino-1-(5-phospho-beta-D-ribosyl)imidazole-4-carboxamido]succinate + ADP + phosphate + 2 H(+) [RHEA:22628]
Step 2 of 2: adenylosuccinate lyase (EC 4.3.2.2). Genes: Coch_1238 (C7M585)
  (2S)-2-[5-amino-1-(5-phospho-beta-D-ribosyl)imidazole-4-carboxamido]succinate = 5-amino-1-(5-phospho-beta-D-ribosyl)imidazole-4-carboxamide + fumarate [RHEA:23920]
  N(6)-(1,2-dicarboxyethyl)-AMP = fumarate + AMP [RHEA:16853]
